# Chromatin organisation > nucleosome remodeling > other chromatin remodeling activities > Rad54-like group > chromatin remodeling factor (RAD54)

Organism: Oryza brachyantha
Source: MapMan bin assignment (PLAZA 5.0)

Genes assigned to this bin (1):
- OB02G40520

Identifier: 12.4.8.1.1
Parent bin: Chromatin organisation > nucleosome remodeling > other chromatin remodeling activities > Rad54-like group
